Transport, extracellular in Streptomyces collinus Tu 365
Subsystem of EMBL GEMs Streptomyces collinus Tu 365, a genome-scale metabolic model of Streptomyces collinus Tu 365. It holds 40 reactions and 31 genes.
The model file names no subsystems; reactions are grouped by the subsystem or pathway that their identifiers have in BiGG, VMH, KEGG or MetaCyc, so a group may be only a fragment of its pathway.

- 4-Aminobutanoate [extracellular space] + H+ [extracellular space] <-> 4-Aminobutanoate [cytosol] + H+ [cytosol]. 4 aminobutyrate reversible transport in via proton symport, encoded by WP_020937542.1 or WP_043475547.1.
- Acetaldehyde [extracellular space] <-> Acetaldehyde [cytosol]. Acetaldehyde reversible transport, spontaneous (no gene).
- D Arabinose [extracellular space] <-> D Arabinose [cytosol]. D arabinose reversible transport, no gene assigned.
- L-Arginine [extracellular space] + H+ [extracellular space] -> L-Arginine [cytosol] + H+ [cytosol]. L arganine reversible transport via proton symport, encoded by WP_052352194.1.
- L-Arginine [extracellular space] <-> L-Arginine [cytosol]. ARGtiDF, encoded by WP_020938821.1.
- Benzoate [extracellular space] <-> Benzoate [cytosol]. Benzoate transport (diffusion), spontaneous (no gene).
- ATP [cytosol] + 2 Calcium [cytosol] + H2O [cytosol] -> ADP [cytosol] + Phosphate [cytosol] + 2 Calcium [extracellular space] + H+ [extracellular space]. CAATPS, encoded by WP_020938998.1.
- 1,5-Diaminopentane [cytosol] + H+ [extracellular space] + L-Lysine [extracellular space] -> H+ [cytosol] + L-Lysine [cytosol] + 1,5-Diaminopentane [extracellular space]. Lysine/Cadaverine antiporter, no gene assigned.
- L-Lysine [extracellular space] <-> L-Lysine [cytosol]. LYStiDF, encoded by WP_020938821.1.
- CO2 [extracellular space] <-> CO2 [cytosol]. CO2 transporter via diffusion, spontaneous (no gene).
- Deoxyadenosine [extracellular space] + H+ [extracellular space] -> Deoxyadenosine [cytosol] + H+ [cytosol]. Deoxyadenosine transport in via proton symport, encoded by WP_020937981.1.
- ATP [cytosol] + H2O [cytosol] + Deoxyribose [extracellular space] -> ADP [cytosol] + H+ [cytosol] + Phosphate [cytosol] + Deoxyribose [cytosol]. Deoxyribose transport via ABC system, encoded by WP_020940194.1 and WP_020940196.1 and WP_020943667.1.
- D-Glucose [extracellular space] + H+ [extracellular space] -> D-Glucose [cytosol] + H+ [cytosol]. D-glucose transport in via proton symport, encoded by WP_020943453.1.
- D-Glyceraldehyde [extracellular space] <-> D-Glyceraldehyde [cytosol]. Glyceraldehyde facilitated diffusion, encoded by WP_020939015.1 or WP_020939602.1 or WP_020941209.1.
- Glycerol [cytosol] <-> Glycerol [extracellular space]. Glycerol transport via channel, encoded by WP_020938748.1 or WP_020939015.1 or WP_020939602.1 or WP_020941209.1.
- Glycine [extracellular space] + H+ [extracellular space] <-> Glycine [cytosol] + H+ [cytosol]. Glycine reversible transport via proton symport, encoded by WP_020940335.1.
- Guanosine [extracellular space] + H+ [extracellular space] -> Guanosine [cytosol] + H+ [cytosol]. Guanosine transport in via proton symport, encoded by WP_020937981.1.
- Guanine [extracellular space] + H+ [extracellular space] -> Guanine [cytosol] + H+ [cytosol]. Guanine reversible transport via proton symport, encoded by WP_020939251.1.
- H2O [extracellular space] <-> H2O [cytosol]. H2O transport via diffusion, spontaneous (no gene).
- Hydrogen sulfide [extracellular space] <-> Hydrogen sulfide [cytosol]. H2St, spontaneous (no gene).
- H+ [extracellular space] + Hypoxanthine [extracellular space] -> H+ [cytosol] + Hypoxanthine [cytosol]. Hypoxanthine reversible transport via proton symport, encoded by WP_020939251.1.
- H+ [extracellular space] + Potassium [extracellular space] -> H+ [cytosol] + Potassium [cytosol]. Potassium reversible transport  via proton symport, encoded by WP_020940685.1.
- H+ [extracellular space] + Lactose [extracellular space] <-> H+ [cytosol] + Lactose [cytosol]. Lactose transport via proton symport, no gene assigned.
- H+ [extracellular space] + L-Lactate [extracellular space] <-> H+ [cytosol] + L-Lactate [cytosol]. L lactate reversible transport via proton symport, encoded by WP_043474964.1.
- Sodium [cytosol] + H+ [extracellular space] -> H+ [cytosol] + Sodium [extracellular space]. Sodium proton antiporter  HNA is 11, encoded by WP_020942176.1 or WP_078614723.1.
- Ammonium [extracellular space] <-> Ammonium [cytosol]. Ammonia reversible transport, encoded by WP_020939906.1 (can also be spontaneous).
- NMN [extracellular space] -> NMN [cytosol]. NMN permease, encoded by WP_020938800.1.
- Nitric oxide [extracellular space] <-> Nitric oxide [cytosol]. NO transport (diffusion), no gene assigned.
- O2 [extracellular space] <-> O2 [cytosol]. O2 transport  diffusion, spontaneous (no gene).
- H+ [extracellular space] + Phosphate [extracellular space] <-> H+ [cytosol] + Phosphate [cytosol]. Phosphate reversible transport via symport, encoded by WP_020940902.1.
- H+ [extracellular space] + (R)-Pantothenate [extracellular space] <-> H+ [cytosol] + (R)-Pantothenate [cytosol]. Pantothenate reversible transport via proton symport, encoded by WP_020939190.1.
- H+ [extracellular space] + L-Proline [extracellular space] <-> H+ [cytosol] + L-Proline [cytosol]. L proline reversible transport via proton symport, encoded by WP_020939746.1 or WP_020940211.1 or WP_020940335.1 or WP_020942167.1 or WP_020943509.1.
- Sodium [extracellular space] + L-Proline [extracellular space] -> Sodium [cytosol] + L-Proline [cytosol]. Na+/Proline-L symporter, encoded by WP_020943509.1.
- H+ [extracellular space] + Pyruvate [extracellular space] <-> H+ [cytosol] + Pyruvate [cytosol]. Pyruvate transport in via proton symport, encoded by WP_043474964.1.
- Spermidine [cytosol] + H+ [extracellular space] -> H+ [cytosol] + Spermidine [extracellular space]. Spermidine transport out via proton antiport, encoded by WP_020938406.1.
- H+ [extracellular space] + Succinate [extracellular space] <-> H+ [cytosol] + Succinate [cytosol]. Succinate transport via proton symport, encoded by WP_052352370.1.
- Urea [extracellular space] <-> Urea [cytosol]. Urea transport via facilitate diffusion, encoded by WP_020939015.1 or WP_020939602.1 or WP_020941209.1.
- H+ [extracellular space] + Xanthosine [extracellular space] <-> H+ [cytosol] + Xanthosine [cytosol]. Xanthosine transport in via proton symport, encoded by WP_020937981.1.
- Ornithine [extracellular space] <-> Ornithine [cytosol]. Ornithine transport via diffusion, encoded by WP_020938821.1.
- Ornithine [cytosol] + Putrescine [extracellular space] <-> Putrescine [cytosol] + Ornithine [extracellular space]. Putrescine/ornithine antiporter, encoded by WP_020938656.1.